C4 acid pathway in Cuscuta australis

Class: Photosynthesis. Proteins placed by automatic annotation (unreviewed entries).

Member: alanine--glyoxylate transaminase (EC 2.6.1.44); glycine transaminase (EC 2.6.1.4). Genes: DM860_009703 (A0A328DFB6)
  glyoxylate + L-alanine = glycine + pyruvate [RHEA:24248]
  glycine + 2-oxoglutarate = glyoxylate + L-glutamate [RHEA:14089]
Other members. Genes: DM860_009142 (A0A328DA79)
